One subsystem of EMBL GEMs Nitrosomonas aestuarii Nm69, a genome-scale metabolic model of Nitrosomonas aestuarii Nm69: 5 reactions and 2 genes.
The model file names no subsystems; reactions are grouped by the subsystem or pathway that their identifiers have in BiGG, VMH, KEGG or MetaCyc, so a group may be only a fragment of its pathway.

reaction | equation | compartment | EC | gene rule | PMID
Acetyl CoA C acyltransferase  decanoyl CoA | Acetyl-CoA + Decanoyl CoA <-> 3-Oxododecanoyl-CoA + CoA | cytosol | 2.3.1.16 | WP_090701640.1 | -
Acetyl CoA C acyltransferase  dodecanoyl CoA | Acetyl-CoA + Dodecanoyl CoA n C120CoA <-> 3-Oxotetradecanoyl-CoA + CoA | cytosol | - | WP_090701640.1 | -
Acyl CoA dehydrogenase  2 methylbutnoyl CoA | O2 + 2 2-Methylbutanoyl-CoA -> 2 H2O + 2 Trans-2-Methylbut-2-enoyl-CoA | cytosol | 1.3.99.2 | WP_090698158.1 | -
Acyl CoA dehydrogenase  decanoyl CoA | NAD+ + Decanoyl CoA <-> Trans-Dec-2-enoyl-CoA + H+ + NADH | cytosol | 1.1.1, 1.3.99.3 | WP_090698158.1 | -
Acyl CoA dehydrogenase  dodecanoyl CoA | NAD+ + Dodecanoyl CoA n C120CoA <-> H+ + NADH + Trans Dodec 2 enoyl CoA | cytosol | - | WP_090698158.1 | -

Genes: WP_090701640.1, WP_090698158.1

Subsystem: Lipids